Organism: Oceanicella actignis. Proteins placed by automatic annotation (unreviewed entries).

Member: thiazole synthase (EC 2.8.1.10). Genes: thiG (SAMN05216200_10192, A0A1M7RT56)
  [ThiS sulfur-carrier protein]-C-terminal-Gly-aminoethanethioate + 2-iminoacetate + 1-deoxy-D-xylulose 5-phosphate = [ThiS sulfur-carrier protein]-C-terminal Gly-Gly + 2-[(2R,5Z)-2-carboxy-4-methylthiazol-5(2H)-ylidene]ethyl phosphate + 2 H2O + H(+) [RHEA:26297]
Other members. Genes: SAMN05216200_10189 (A0A1M7RSJ6)

Pathway: thiamine diphosphate biosynthesis (cofactor biosynthesis) in Oceanicella actignis.
